Urea degradation in Mycobacterium adipatum

Class: Nitrogen metabolism. Proteins placed by automatic annotation (unreviewed entries).

Sub-pathway: CO(2) and NH(3) from urea (urease route)
Step 1 of 1: urease (EC 3.5.1.5). Genes: ureB (A7U43_07920, A0A172UJ77), ureC (A7U43_07915, A0A172UJL5), ureB (A7U43_15230, A0A172UMH8), ureA (A7U43_15225, A0A172UND8), ureC (A7U43_15235, A0A172UNL5)
  urea + 2 H2O + H(+) = hydrogencarbonate + 2 NH4(+) [RHEA:20557]
